Glutathione biosynthesis in Edwardsiella tarda FL6-60

Class: Sulfur metabolism. Proteins placed by automatic annotation (unreviewed entries).

Sub-pathway: glutathione from L-cysteine and L-glutamate
Step 1 of 2: glutamate--cysteine ligase (EC 6.3.2.2). Genes: gshA (ETAF_2591, A0A0H3DVN2)
  L-cysteine + L-glutamate + ATP = gamma-L-glutamyl-L-cysteine + ADP + phosphate + H(+) [RHEA:13285]
Step 2 of 2: glutathione synthase (EC 6.3.2.3). Genes: gshB (ETAF_0241, A0A0H3DP92)
  gamma-L-glutamyl-L-cysteine + glycine + ATP = glutathione + ADP + phosphate + H(+) [RHEA:13557]
